Pathway: Lipoic acid metabolism - Brevundimonas subvibrioides
KEGG pathway bsb00785
Organism: Brevundimonas subvibrioides (Prokaryotes > Bacteria > Alphaproteobacteria > Brevundimonas)
Genes are placed on KEGG's reference pathway by orthology. The organism may not use every step.
Class: Metabolism > Metabolism of cofactors and vitamins

## Pyruvate oxidation, pyruvate => acetyl-CoA (module M00307, complete in this genome)
1) Pyruvate + Thiamin diphosphate => 2-(alpha-Hydroxyethyl)thiamine diphosphate. Pyruvate + Thiamin diphosphate <=> 2-(alpha-Hydroxyethyl)thiamine diphosphate + CO2 (R00014, EC 1.2.4.1). Catalysed by pyruvate dehydrogenase E1 component subunit alpha: Bresu_1983; pyruvate dehydrogenase E1 component subunit beta: Bresu_1984.
2) 2-(alpha-Hydroxyethyl)thiamine diphosphate + Enzyme N6-(lipoyl)lysine <=> [Dihydrolipoyllysine-residue acetyltransferase] S-acetyldihydrolipoyllysine + Thiamin diphosphate (R03270, EC 1.2.4.1). Catalysed by pyruvate dehydrogenase E1 component subunit alpha: Bresu_1983; pyruvate dehydrogenase E1 component subunit beta: Bresu_1984.
3) [Dihydrolipoyllysine-residue acetyltransferase] S-acetyldihydrolipoyllysine => Acetyl-CoA + Enzyme N6-(dihydrolipoyl)lysine. Acetyl-CoA + Enzyme N6-(dihydrolipoyl)lysine <=> CoA + [Dihydrolipoyllysine-residue acetyltransferase] S-acetyldihydrolipoyllysine (R02569, EC 2.3.1.12). Catalysed by pyruvate dehydrogenase E2 component (dihydrolipoyllysine-residue acetyltransferase): Bresu_1985.
- Alternative to steps 1-3: Pyruvate => Acetyl-CoA. Pyruvate + CoA + NAD+ <=> Acetyl-CoA + CO2 + NADH + H+ (R00209, EC 1.2.1.104). Catalysed by pyruvate dehydrogenase E1 component subunit alpha: Bresu_1983; pyruvate dehydrogenase E1 component subunit beta: Bresu_1984; dihydrolipoyl dehydrogenase: Bresu_0552, Bresu_1988, Bresu_3327; pyruvate dehydrogenase E2 component (dihydrolipoyllysine-residue acetyltransferase): Bresu_1985.
4) Enzyme N6-(dihydrolipoyl)lysine <=> Enzyme N6-(lipoyl)lysine. Enzyme N6-(dihydrolipoyl)lysine + NAD+ <=> Enzyme N6-(lipoyl)lysine + NADH + H+ (R07618, EC 1.8.1.4). Catalysed by dihydrolipoyl dehydrogenase: Bresu_0552, Bresu_1988, Bresu_3327.

## Lipoic acid biosynthesis, plants and bacteria, octanoyl-ACP => dihydrolipoyl-E2/H (module M00881, complete in this genome)
1) Octanoyl-[acp] => [Lipoyl-carrier protein E2]-N6-octanoyl-L-lysine. Octanoyl-[acp] + Lipoyl-carrier protein E2 <=> [Lipoyl-carrier protein E2]-N6-octanoyl-L-lysine + Acyl-carrier protein (R12427, EC 2.3.1.181). Catalysed by lipoyl(octanoyl) transferase: Bresu_2395.
2) [Lipoyl-carrier protein E2]-N6-octanoyl-L-lysine => Enzyme N6-(dihydrolipoyl)lysine. [Lipoyl-carrier protein E2]-N6-octanoyl-L-lysine + [Fe-S] cluster scaffold protein carrying a [4Fe-4S]2+ cluster + 2 S-Adenosyl-L-methionine + 2 Reduced [2Fe-2S] ferredoxin + 8 H+ <=> Enzyme N6-(dihydrolipoyl)lysine + [Fe-S] cluster scaffold protein + 2 Hydrogen sulfide + 4 Fe2+ + 2 L-Methionine + 2 5'-Deoxyadenosine + 2 Oxidized [2Fe-2S] ferredoxin (R12423, EC 2.8.1.8). Catalysed by lipoyl synthase: Bresu_2363.
3) From the substrate of step 1: Octanoyl-[acp] => [Glycine cleavage system H]-N6-octanoyl-L-lysine. Octanoyl-[acp] + Glycine cleavage system H <=> [Glycine cleavage system H]-N6-octanoyl-L-lysine + Acyl-carrier protein (R12428, EC 2.3.1.181). Catalysed by lipoyl(octanoyl) transferase: Bresu_2395.
4) [Glycine cleavage system H]-N6-octanoyl-L-lysine => Dihydrolipoylprotein. [Glycine cleavage system H]-N6-octanoyl-L-lysine + [Fe-S] cluster scaffold protein carrying a [4Fe-4S]2+ cluster + 2 S-Adenosyl-L-methionine + 2 Reduced [2Fe-2S] ferredoxin + 8 H+ <=> Dihydrolipoylprotein + [Fe-S] cluster scaffold protein + 2 Hydrogen sulfide + 4 Fe2+ + 2 L-Methionine + 2 5'-Deoxyadenosine + 2 Oxidized [2Fe-2S] ferredoxin (R12424, EC 2.8.1.8). Catalysed by lipoyl synthase: Bresu_2363.

## Glycine cleavage system (module M00621, complete in this genome)
1) Glycine + Lipoylprotein <=> [Protein]-S8-aminomethyldihydrolipoyllysine + CO2 (R03425, EC 1.4.4.2). Catalysed by glycine cleavage system P protein (glycine dehydrogenase) subunit 1: Bresu_2716; glycine cleavage system P protein (glycine dehydrogenase) subunit 2: Bresu_2715.
2) [Protein]-S8-aminomethyldihydrolipoyllysine + Tetrahydrofolate <=> Dihydrolipoylprotein + 5,10-Methylenetetrahydrofolate + Ammonia (R04125, EC 2.1.2.10). Catalysed by glycine cleavage system T protein (aminomethyltransferase): Bresu_2718.
3) Dihydrolipoylprotein <=> Lipoylprotein. Dihydrolipoylprotein + NAD+ <=> Lipoylprotein + NADH + H+ (R03815, EC 1.8.1.4). Catalysed by dihydrolipoyl dehydrogenase: Bresu_0552, Bresu_1988, Bresu_3327.
4) From the substrate of step 2: Glycine + Tetrahydrofolate => Ammonia + 5,10-Methylenetetrahydrofolate. Glycine + Tetrahydrofolate + NAD+ <=> 5,10-Methylenetetrahydrofolate + Ammonia + CO2 + NADH + H+ (R01221, EC 1.4.1.27). Catalysed by glycine cleavage system P protein (glycine dehydrogenase) subunit 1: Bresu_2716; glycine cleavage system P protein (glycine dehydrogenase) subunit 2: Bresu_2715; dihydrolipoyl dehydrogenase: Bresu_0552, Bresu_1988, Bresu_3327; glycine cleavage system T protein (aminomethyltransferase): Bresu_2718; glycine cleavage system H protein: Bresu_2717.

## Further reactions
- Links Enzyme N6-(dihydrolipoyl)lysine + 2-Methylpropanoyl-CoA and [Dihydrolipoyllysine-residue (2-methylpropanoyl)transferase] S-(2-methylpropanoyl)dihydrolipoyllysine. 2-Methylpropanoyl-CoA + Enzyme N6-(dihydrolipoyl)lysine <=> CoA + [Dihydrolipoyllysine-residue (2-methylpropanoyl)transferase] S-(2-methylpropanoyl)dihydrolipoyllysine (R02662, EC 2.3.1.168). Catalysed by 2-oxoisovalerate dehydrogenase E2 component (dihydrolipoyl transacylase): Bresu_3329.
- Links Enzyme N6-(dihydrolipoyl)lysine + (S)-2-Methylbutanoyl-CoA and [Dihydrolipoyllysine-residue (2-methylpropanoyl)transferase] S-(2-methylbutanoyl)dihydrolipoyllysine. (S)-2-Methylbutanoyl-CoA + Enzyme N6-(dihydrolipoyl)lysine <=> CoA + [Dihydrolipoyllysine-residue (2-methylpropanoyl)transferase] S-(2-methylbutanoyl)dihydrolipoyllysine (R03174, EC 2.3.1.168). Catalysed by 2-oxoisovalerate dehydrogenase E2 component (dihydrolipoyl transacylase): Bresu_3329.
- Links Enzyme N6-(dihydrolipoyl)lysine + 3-Methylbutanoyl-CoA and [Dihydrolipoyllysine-residue (2-methylpropanoyl)transferase] S-(3-methylbutanoyl)dihydrolipoyllysine. 3-Methylbutanoyl-CoA + Enzyme N6-(dihydrolipoyl)lysine <=> CoA + [Dihydrolipoyllysine-residue (2-methylpropanoyl)transferase] S-(3-methylbutanoyl)dihydrolipoyllysine (R04097, EC 2.3.1.168). Catalysed by 2-oxoisovalerate dehydrogenase E2 component (dihydrolipoyl transacylase): Bresu_3329.
- 2-Oxoglutarate + Thiamin diphosphate => 3-Carboxy-1-hydroxypropyl-ThPP. 2-Oxoglutarate + Thiamin diphosphate <=> 3-Carboxy-1-hydroxypropyl-ThPP + CO2 (R00621, EC 1.2.4.2). Catalysed by 2-oxoglutarate dehydrogenase E1 component: Bresu_0468.
- 3-Carboxy-1-hydroxypropyl-ThPP + Enzyme N6-(lipoyl)lysine <=> [Dihydrolipoyllysine-residue succinyltransferase] S-succinyldihydrolipoyllysine + Thiamin diphosphate (R03316, EC 1.2.4.2). Catalysed by 2-oxoglutarate dehydrogenase E1 component: Bresu_0468.
- Links Thiamin diphosphate + 3-Methyl-2-oxobutanoic acid and 2-Methyl-1-hydroxypropyl-ThPP. 3-Methyl-2-oxobutanoic acid + Thiamin diphosphate <=> 2-Methyl-1-hydroxypropyl-ThPP + CO2 (R07599, EC 1.2.4.4). Catalysed by 2-oxoisovalerate dehydrogenase E1 component subunit alpha: Bresu_3332; 2-oxoisovalerate dehydrogenase E1 component subunit beta: Bresu_3330.
- Links 2-Methyl-1-hydroxypropyl-ThPP + Enzyme N6-(lipoyl)lysine and Thiamin diphosphate + [Dihydrolipoyllysine-residue (2-methylpropanoyl)transferase] S-(2-methylpropanoyl)dihydrolipoyllysine. 2-Methyl-1-hydroxypropyl-ThPP + Enzyme N6-(lipoyl)lysine <=> [Dihydrolipoyllysine-residue (2-methylpropanoyl)transferase] S-(2-methylpropanoyl)dihydrolipoyllysine + Thiamin diphosphate (R07600, EC 1.2.4.4). Catalysed by 2-oxoisovalerate dehydrogenase E1 component subunit alpha: Bresu_3332; 2-oxoisovalerate dehydrogenase E1 component subunit beta: Bresu_3330.
- Links Thiamin diphosphate + 4-Methyl-2-oxopentanoate and 3-Methyl-1-hydroxybutyl-ThPP. 4-Methyl-2-oxopentanoate + Thiamin diphosphate <=> 3-Methyl-1-hydroxybutyl-ThPP + CO2 (R07601, EC 1.2.4.4). Catalysed by 2-oxoisovalerate dehydrogenase E1 component subunit alpha: Bresu_3332; 2-oxoisovalerate dehydrogenase E1 component subunit beta: Bresu_3330.
- Links 3-Methyl-1-hydroxybutyl-ThPP + Enzyme N6-(lipoyl)lysine and Thiamin diphosphate + [Dihydrolipoyllysine-residue (2-methylpropanoyl)transferase] S-(3-methylbutanoyl)dihydrolipoyllysine. 3-Methyl-1-hydroxybutyl-ThPP + Enzyme N6-(lipoyl)lysine <=> [Dihydrolipoyllysine-residue (2-methylpropanoyl)transferase] S-(3-methylbutanoyl)dihydrolipoyllysine + Thiamin diphosphate (R07602, EC 1.2.4.4). Catalysed by 2-oxoisovalerate dehydrogenase E1 component subunit alpha: Bresu_3332; 2-oxoisovalerate dehydrogenase E1 component subunit beta: Bresu_3330.
- Links Thiamin diphosphate + (S)-3-Methyl-2-oxopentanoic acid and 2-Methyl-1-hydroxybutyl-ThPP. (S)-3-Methyl-2-oxopentanoic acid + Thiamin diphosphate <=> 2-Methyl-1-hydroxybutyl-ThPP + CO2 (R07603, EC 1.2.4.4). Catalysed by 2-oxoisovalerate dehydrogenase E1 component subunit alpha: Bresu_3332; 2-oxoisovalerate dehydrogenase E1 component subunit beta: Bresu_3330.
- Links 2-Methyl-1-hydroxybutyl-ThPP + Enzyme N6-(lipoyl)lysine and Thiamin diphosphate + [Dihydrolipoyllysine-residue (2-methylpropanoyl)transferase] S-(2-methylbutanoyl)dihydrolipoyllysine. 2-Methyl-1-hydroxybutyl-ThPP + Enzyme N6-(lipoyl)lysine <=> [Dihydrolipoyllysine-residue (2-methylpropanoyl)transferase] S-(2-methylbutanoyl)dihydrolipoyllysine + Thiamin diphosphate (R07604, EC 1.2.4.4). Catalysed by 2-oxoisovalerate dehydrogenase E1 component subunit alpha: Bresu_3332; 2-oxoisovalerate dehydrogenase E1 component subunit beta: Bresu_3330.
- [Dihydrolipoyllysine-residue succinyltransferase] S-glutaryldihydrolipoyllysine => Enzyme N6-(dihydrolipoyl)lysine + Glutaryl-CoA. Glutaryl-CoA + Enzyme N6-(dihydrolipoyl)lysine <=> CoA + [Dihydrolipoyllysine-residue succinyltransferase] S-glutaryldihydrolipoyllysine (R02571, EC 2.3.1.61). Catalysed by 2-oxoglutarate dehydrogenase E2 component (dihydrolipoamide succinyltransferase): Bresu_0467.
- [Dihydrolipoyllysine-residue succinyltransferase] S-succinyldihydrolipoyllysine => Succinyl-CoA + Enzyme N6-(dihydrolipoyl)lysine. Succinyl-CoA + Enzyme N6-(dihydrolipoyl)lysine <=> CoA + [Dihydrolipoyllysine-residue succinyltransferase] S-succinyldihydrolipoyllysine (R02570, EC 2.3.1.61). Catalysed by 2-oxoglutarate dehydrogenase E2 component (dihydrolipoamide succinyltransferase): Bresu_0467.

## Modules complete in this genome
- Glycine cleavage system (M00621)
- Pyruvate oxidation, pyruvate => acetyl-CoA (M00307)
- Lipoic acid biosynthesis, plants and bacteria, octanoyl-ACP => dihydrolipoyl-E2/H (M00881)
